7-cyano-7-deazaguanine biosynthesis in Bacillus tequilensis

Class: Purine metabolism. Proteins placed by automatic annotation (unreviewed entries).

Member: 6-carboxytetrahydropterin synthase (EC 4.1.2.50). Genes: queD (G4P54_07200, A0A6H0WJY3)
  7,8-dihydroneopterin 3'-triphosphate + H2O = 6-carboxy-5,6,7,8-tetrahydropterin + triphosphate + acetaldehyde + 2 H(+) [RHEA:27966]
Member: 7-carboxy-7-deazaguanine synthase (EC 4.3.99.3). Genes: queE (G4P54_07205, A0A6H0WHG6)
  6-carboxy-5,6,7,8-tetrahydropterin + H(+) = 7-carboxy-7-carbaguanine + NH4(+) [RHEA:27974]
Member: 7-cyano-7-deazaguanine synthase (EC 6.3.4.20). Genes: queC (G4P54_07195, A0A6H0WGB5)
  7-carboxy-7-carbaguanine + NH4(+) + 2 ATP = 7-cyano-7-carbaguanine + 2 AMP + 2 diphosphate + 2 H(+) [RHEA:27982]
